Dafachronic acid biosynthesis in Labrus bergylta

Class: Steroid hormone biosynthesis. Proteins placed by automatic annotation (unreviewed entries).

Member: cholesterol 7-desaturase (EC 1.14.19.21). Genes: ENSLBEG00000020012.1 (A0A3Q3G5Q4)
  cholesterol + NADPH + O2 + H(+) = 7-dehydrocholesterol + NADP(+) + 2 H2O [RHEA:45024]
  cholesterol + NADH + O2 + H(+) = 7-dehydrocholesterol + NAD(+) + 2 H2O [RHEA:51644]
